Glycine, serine and threonine metabolism - Molossus molossus (Pallas's mastiff bat)
KEGG pathway mmf00260
Organism: Molossus molossus (Pallas's mastiff bat) (Eukaryotes > Animals > Mammals > Chiroptera)
Derived from the reference map by orthology, which does not show that the pathway is active here.
Class: Metabolism > Amino acid metabolism

## Serine biosynthesis, glycerate-3P => serine (module M00020, complete in this genome)
Step 1: 3-Phospho-D-glycerate <=> 3-Phosphonooxypyruvate. 3-Phospho-D-glycerate + NAD+ <=> 3-Phosphonooxypyruvate + NADH + H+ (R01513, EC 1.1.1.95). Catalysed by D-3-phosphoglycerate dehydrogenase / 2-oxoglutarate reductase: 118642491, PHGDH (118637281).
Step 2: 3-Phosphonooxypyruvate <=> O-Phospho-L-serine. O-Phospho-L-serine + 2-Oxoglutarate <=> 3-Phosphonooxypyruvate + L-Glutamate (R04173, EC 2.6.1.52). Catalysed by phosphoserine aminotransferase: 118619319, 118630208.
Step 3: O-Phospho-L-serine => L-Serine. O-Phospho-L-serine + H2O <=> L-Serine + Orthophosphate (R00582, EC 3.1.3.3). Catalysed by phosphoserine phosphatase: PSPH (118642434).

## Betaine biosynthesis, choline => betaine (module M00555, complete in this genome)
Step 1: Choline => Betaine aldehyde. Choline + Acceptor <=> Betaine aldehyde + Reduced acceptor (R01025, EC 1.1.99.1). Catalysed by choline dehydrogenase: CHDH (118633101).
Step 2: Betaine aldehyde => Betaine. Betaine aldehyde + NAD+ + H2O <=> Betaine + NADH + 2 H+ (R02565, EC 1.2.1.8). Catalysed by aldehyde dehydrogenase family 7 member A1: ALDH7A1 (118641824). Alternatively: Betaine aldehyde + NADP+ + H2O <=> Betaine + NADPH + 2 H+ (R02566, EC 1.2.1.8). Catalysed by aldehyde dehydrogenase family 7 member A1: ALDH7A1.

## Glycine cleavage system (module M00621, complete in this genome)
Step 1: Glycine + Lipoylprotein <=> [Protein]-S8-aminomethyldihydrolipoyllysine + CO2 (R03425, EC 1.4.4.2). Catalysed by glycine cleavage system P protein (glycine dehydrogenase): GLDC (118629851).
Step 2: [Protein]-S8-aminomethyldihydrolipoyllysine + Tetrahydrofolate <=> Dihydrolipoylprotein + 5,10-Methylenetetrahydrofolate + Ammonia (R04125, EC 2.1.2.10). Catalysed by glycine cleavage system T protein (aminomethyltransferase): AMT (118632936).
Step 3: Dihydrolipoylprotein => Lipoylprotein. Dihydrolipoylprotein + NAD+ <=> Lipoylprotein + NADH + H+ (R03815, EC 1.8.1.4). Catalysed by dihydrolipoyl dehydrogenase: DLD (118620026).
Step 4: From the substrate of step 2: Glycine + Tetrahydrofolate => Ammonia + 5,10-Methylenetetrahydrofolate. Glycine + Tetrahydrofolate + NAD+ <=> 5,10-Methylenetetrahydrofolate + Ammonia + CO2 + NADH + H+ (R01221, EC 1.4.1.27). Catalysed by glycine cleavage system P protein (glycine dehydrogenase): GLDC; dihydrolipoyl dehydrogenase: DLD; glycine cleavage system T protein (aminomethyltransferase): AMT; glycine cleavage system H protein: 118641495, GCSH (118639165).

## Betaine metabolism, animals, betaine => glycine (module M00974, complete in this genome)
Step 1: Betaine => N,N-Dimethylglycine. Betaine + L-Homocysteine <=> N,N-Dimethylglycine + L-Methionine (R02821, EC 2.1.1.5). Catalysed by betaine-homocysteine S-methyltransferase: BHMT (118641671).
Step 2: N,N-Dimethylglycine => Sarcosine. N,N-Dimethylglycine + Tetrahydrofolate + Electron-transferring flavoprotein <=> Sarcosine + 5,10-Methylenetetrahydrofolate + Reduced electron-transferring flavoprotein (R01565, EC 1.5.8.4). Catalysed by dimethylglycine dehydrogenase: DMGDH (118641668).
Step 3: Sarcosine => Glycine. Sarcosine + Tetrahydrofolate + Electron-transferring flavoprotein <=> Glycine + 5,10-Methylenetetrahydrofolate + Reduced electron-transferring flavoprotein (R00611, EC 1.5.8.3). Catalysed by sarcosine dehydrogenase: SARDH (118629383).

## Cysteine biosynthesis, homocysteine + serine => cysteine (module M00338, complete in this genome)
Step 1: L-Serine + L-Homocysteine => L-Cystathionine. L-Serine + L-Homocysteine <=> L-Cystathionine + H2O (R01290, EC 4.2.1.22). Catalysed by cystathionine beta-synthase: CBS (118617380).
Step 2: L-Cystathionine <=> L-Cysteine. L-Cystathionine + H2O <=> L-Cysteine + Ammonia + 2-Oxobutanoate (R01001, EC 4.4.1.1). Catalysed by cystathionine gamma-lyase: CTH (118626517).

## Creatine pathway (module M00047, complete in this genome)
Step 1: L-Arginine => Guanidinoacetate. L-Arginine + Glycine <=> L-Ornithine + Guanidinoacetate (R00565, EC 2.1.4.1). Catalysed by glycine amidinotransferase: GATM (118635816).
Step 2: Guanidinoacetate => Creatine. S-Adenosyl-L-methionine + Guanidinoacetate <=> S-Adenosyl-L-homocysteine + Creatine (R01883, EC 2.1.1.2). Catalysed by guanidinoacetate N-methyltransferase: GAMT (118615577).
Step 3: Creatine => Phosphocreatine. ATP + Creatine <=> ADP + Phosphocreatine (R01881, EC 2.7.3.2). Catalysed by creatine kinase: CKB (118615543), CKM (118638722), CKMT1A (118640408), CKMT2 (118641845).
Step 4: Phosphocreatine => Creatinine. Phosphocreatine <=> Creatinine + Orthophosphate (R07420). Non-enzymatic.

## Further reactions
- Sarcosine => Glycine. Sarcosine + H2O + Oxygen <=> Glycine + Formaldehyde + Hydrogen peroxide (R00610, EC 1.5.3.1). Catalysed by sarcosine oxidase / L-pipecolate oxidase: PIPOX (118634790).
- Glycine <=> L-Serine. 5,10-Methylenetetrahydrofolate + Glycine + H2O <=> Tetrahydrofolate + L-Serine (R00945, EC 2.1.2.1). Catalysed by glycine hydroxymethyltransferase: SHMT1 (118641314), SHMT2 (118624118).
- L-Serine => Pyruvate. L-Serine <=> Pyruvate + Ammonia (R00220, EC 4.3.1.17, 4.3.1.19). Catalysed by L-serine/L-threonine ammonia-lyase: SDS (118640148), SDSL (118640244).
- Glycine => Glyoxylate. Glycine + H2O + Oxygen <=> Glyoxylate + Ammonia + Hydrogen peroxide (R00366, EC 1.4.3.3). Catalysed by D-amino-acid oxidase: DAO (118640134).
- Glycine <=> Sarcosine. S-Adenosyl-L-methionine + Glycine <=> S-Adenosyl-L-homocysteine + Sarcosine (R00367, EC 2.1.1.20). Catalysed by glycine N-methyltransferase: GNMT (118621513).
- Glycine <=> L-2-Amino-3-oxobutanoic acid. Acetyl-CoA + Glycine <=> CoA + L-2-Amino-3-oxobutanoic acid (R00371, EC 2.3.1.29). Catalysed by glycine C-acetyltransferase: GCAT (118624553).
- Aminoacetone => Methylglyoxal. Aminoacetone + H2O + Oxygen <=> Methylglyoxal + Ammonia + Hydrogen peroxide (R02529, EC 1.4.3.21, 1.4.3.4). Catalysed by monoamine oxidase: 118620895, MAOB (118635850), MAOA (118636146); primary-amine oxidase: AOC3 (118633793), AOC2 (118633794), 118633795, 118634792.
- Glycine <=> Glyoxylate. Glycine + 2-Oxoglutarate <=> Glyoxylate + L-Glutamate (R00372, EC 2.6.1.44). Catalysed by alanine-glyoxylate transaminase / (R)-3-amino-2-methylpropionate-pyruvate transaminase: AGXT2 (118642404); alanine-glyoxylate transaminase / serine-glyoxylate transaminase / serine-pyruvate transaminase: AGXT (118625361).
- Glycine => 5-Aminolevulinate. Succinyl-CoA + Glycine <=> 5-Aminolevulinate + CoA + CO2 (R00830, EC 2.3.1.37). Catalysed by 5-aminolevulinate synthase: ALAS1 (118633363), ALAS2 (118636459).
- L-Threonine => 2-Oxobutanoate. L-Threonine <=> 2-Oxobutanoate + Ammonia (R00996, EC 4.3.1.19). Catalysed by L-serine/L-threonine ammonia-lyase: SDS, SDSL.
- L-Threonine => L-2-Amino-3-oxobutanoic acid. L-Threonine + NAD+ <=> L-2-Amino-3-oxobutanoic acid + NADH + H+ (R01465, EC 1.1.1.103). Catalysed by threonine 3-dehydrogenase: 118616142.
- L-Serine <=> Hydroxypyruvate. L-Serine + Pyruvate <=> Hydroxypyruvate + L-Alanine (R00585, EC 2.6.1.51). Catalysed by alanine-glyoxylate transaminase / serine-glyoxylate transaminase / serine-pyruvate transaminase: AGXT.
- L-Serine <=> Glycine. L-Serine + Glyoxylate <=> Hydroxypyruvate + Glycine (R00588, EC 2.6.1.45). Catalysed by alanine-glyoxylate transaminase / serine-glyoxylate transaminase / serine-pyruvate transaminase: AGXT.
- L-Serine <=> D-Serine (R00589, EC 5.1.1.18). Catalysed by serine racemase: SRR (118634415).
- L-Serine => L-Cysteine. L-Serine + Hydrogen sulfide <=> L-Cysteine + H2O (R00891, EC 4.2.1.22). Catalysed by cystathionine beta-synthase: CBS.
- D-Glycerate <=> Hydroxypyruvate. D-Glycerate + NAD+ <=> Hydroxypyruvate + NADH + H+ (R01388, EC 1.1.1.81). Catalysed by glyoxylate/hydroxypyruvate reductase: GRHPR (118629573).
- D-Glycerate <=> Hydroxypyruvate. D-Glycerate + NADP+ <=> Hydroxypyruvate + NADPH + H+ (R01392, EC 1.1.1.79, 1.1.1.81). Catalysed by glyoxylate/hydroxypyruvate reductase: GRHPR.
- D-Glycerate => 2-Phospho-D-glycerate. D-Glycerate + ATP <=> 2-Phospho-D-glycerate + ADP (R08572, EC 2.7.1.165). Catalysed by glycerate 2-kinase: GLYCTK (118633283).
- 2-Phospho-D-glycerate <=> 3-Phospho-D-glycerate (R01518, EC 5.4.2.11). Catalysed by 2,3-bisphosphoglycerate-dependent phosphoglycerate mutase: 118625836, PGAM2 (118619793), PGAM1 (118632583); bisphosphoglycerate/phosphoglycerate mutase: BPGM (118619861).

## Modules complete in this genome
- Serine biosynthesis, glycerate-3P => serine (M00020)
- Cysteine biosynthesis, homocysteine + serine => cysteine (M00338)
- Creatine pathway (M00047)
- Betaine biosynthesis, choline => betaine (M00555)
- Glycine cleavage system (M00621)
- Betaine metabolism, animals, betaine => glycine (M00974)
